A KEGG organism pathway
Organism: Leishmania martiniquensis (Eukaryotes > Protists > Euglenozoa > Kinetoplasts)
Projected from a reference pathway through KEGG orthologs, so not all of it need apply to this organism.

Reactions:
- L-Glutamate => L-Glutamyl-tRNA(Glu). tRNA(Glu) + L-Glutamate + ATP <=> L-Glutamyl-tRNA(Glu) + Diphosphate + AMP (R05578, EC 6.1.1.17). Catalysed by glutamyl-tRNA synthetase: LSCM1_03949 (92513990).
- Coproporphyrinogen III => Protoporphyrinogen IX. Coproporphyrinogen III + Oxygen <=> Protoporphyrinogen IX + 2 CO2 + 2 H2O (R03220, EC 1.3.3.3). Catalysed by coproporphyrinogen III oxidase: LSCM1_08038 (92517894).
- Protoporphyrinogen IX => Protoporphyrin. Protoporphyrinogen IX + 3 Quinone <=> Protoporphyrin + 3 Hydroquinone (R09489, EC 1.3.5.3). Catalysed by menaquinone-dependent protoporphyrinogen oxidase: LSCM1_08039 (92517895).
- Protoporphyrin => Heme. Protoporphyrin + Fe2+ <=> Heme + 2 H+ (R00310, EC 4.98.1.1). Catalysed by protoporphyrin/coproporphyrin ferrochelatase: LSCM1_05631 (92515591).
- Coproporphyrin III => Fe-coproporphyrin III. Fe-coproporphyrin III + 2 H+ <=> Coproporphyrin III + Fe2+ (R11329, EC 4.99.1.9). Catalysed by protoporphyrin/coproporphyrin ferrochelatase: LSCM1_05631.
- Fe2+ => Fe3+. Oxygen + 4 Fe2+ + 4 H+ <=> 4 Fe3+ + 2 H2O (R00078, EC 1.16.3.1). Catalysed by frataxin: LSCM1_05309 (92515292).
- Heme => Heme O. Heme + H2O + trans,trans-Farnesyl diphosphate <=> Heme O + Diphosphate (R07411, EC 2.5.1.141). Catalysed by heme o synthase: LSCM1_06182 (92516126).
- Heme O => Heme A. Heme O + H2O + 2 Acceptor <=> Heme A + 2 Reduced acceptor (R07412, EC 1.17.99.9). Catalysed by heme a synthase: LSCM1_03303 (92513360).

Name of this pathway: Porphyrin metabolism - Leishmania martiniquensis
KEGG pathway lmat00860
Class: Metabolism > Metabolism of cofactors and vitamins
